FMN biosynthesis in Nonomuraea aridisoli

Class: Cofactor biosynthesis. Proteins placed by automatic annotation (unreviewed entries).

Sub-pathway: FMN from riboflavin (ATP route)
Step 1 of 1: riboflavin kinase (EC 2.7.1.26); FAD synthase (EC 2.7.7.2). Genes: C1J01_20695 (A0A2W2EHX9)
  riboflavin + ATP = FMN + ADP + H(+) [RHEA:14357]
  FMN + ATP + H(+) = FAD + diphosphate [RHEA:17237]
